Organism: Lolium perenne
Source: MapMan bin assignment (PLAZA 5.0)

Genes assigned to this bin (1):
- V3.Lp_chr1_0G18874

MapMan bin: Protein homeostasis > proteolysis > cysteine-type peptidase activities > C15-class pyrrolidone-carboxylate peptidase
Identifier: 19.4.1.4
Parent bin: Protein homeostasis > proteolysis > cysteine-type peptidase activities
